Clusters of the STRING functional association network
Organism: Pseudomonas psychrophila
Each line gives the genes, then the name.

SDU07016.1, SDU07037.1, SDU07060.1, SDU07083.1, SDU07103.1 -> ABC transporter, and Branched-chain amino acid transport system / permease component
SDU50240.1, SDU50253.1, SDU50266.1, SDU62345.1, SDU62357.1, SDU62368.1, SDU62378.1, SDU62388.1, SDU68523.1, SDU68532.1, SDU68542.1, SDU68553.1, SDU68564.1, SDU68571.1, SDU68582.1 -> Mixed, incl. Pentose transmembrane transport, and Branched-chain amino acid transport system / permease component
SDU62345.1, SDU62357.1, SDU62368.1, SDU62378.1, SDU62388.1 -> Mixed, incl. Periplasmic binding protein domain, and SMP-30/Gluconolactonase/LRE-like region
SDU68532.1, SDU68542.1, SDU68564.1, SDU68571.1, SDU68582.1 -> D-ribose metabolic process, and Periplasmic binding protein domain
SDU52520.1, SDU52532.1, SDU52544.1, SDU52555.1, SDU52569.1 -> Mixed, incl. Bacterial extracellular solute-binding protein, and Type I phosphodiesterase / nucleotide pyrophosphatase
SDU22859.1, SDU25679.1, SDU25705.1, metN, SDU25783.1, SDU25814.1, znuC, fur, SDU25905.1, SDU26431.1, metN-2, SDU26492.1, SDU54656.1, SDU54667.1, SDU54677.1, SDU54689.1, SDU54699.1, SDU54709.1, SDU54718.1, SDU54727.1, SDU71497.1 -> Mixed, incl. Methionine transport, and Response to zinc ion
SDU22859.1, SDU25679.1, SDU25705.1, metN, SDU25783.1, SDU25814.1, znuC, fur, SDU25905.1, SDU26431.1, metN-2, SDU26492.1 -> Mixed, incl. Methionine transport, and NlpA lipoprotein
SDU22859.1, SDU25679.1, SDU25705.1, metN, SDU26431.1, metN-2, SDU26492.1 -> Methionine transport, and NlpA lipoprotein
SDU25783.1, SDU25814.1, znuC, fur, SDU25905.1 -> Response to zinc ion, and Zinc ion transport
SDU54656.1, SDU54667.1, SDU54677.1, SDU54689.1, SDU54699.1, SDU54709.1 -> Mixed, incl. Zinc-uptake complex component A periplasmic, and Response to zinc ion
SDU06655.1, SDU21094.1, ssuB, SDU21151.1, ssuD, SDU21212.1, SDU21246.1, SDU21280.1, SDU21339.1, tauB, SDU21400.1, SDU21427.1, cysA, SDU23110.1, SDU23139.1, SDU23164.1, SDU23195.1, SDU26528.1, SDU26557.1, SDU26587.1, SDU39578.1, SDU47159.1, cysG, SDU55184.1, SDU59364.1, SDU59374.1, SDU61440.1, SDU62279.1, SDU65993.1, SDU66005.1, SDU66015.1, SDU66028.1, SDU69605.1, SDU71726.1, SDU71731.1, SDU72081.1, SDU72087.1, SDU72092.1, cysN, cysD, SDU75503.1, SDU75509.1, SDU75514.1, SDU75539.1, SDU75544.1, SDU75550.1, SDU75554.1, SDU75559.1, SDU75564.1, SDU75570.1, SDU75574.1, SDU75579.1, SDU75583.1, SDU75588.1 -> Sulfur metabolism, and Monooxygenase activity
SDU06655.1, SDU21094.1, ssuB, SDU21151.1, ssuD, SDU21212.1, SDU21246.1, SDU21280.1, SDU21339.1, tauB, SDU21400.1, SDU21427.1, cysA, SDU23110.1, SDU23139.1, SDU23164.1, SDU23195.1, SDU26528.1, SDU26557.1, SDU26587.1, SDU39578.1, SDU47159.1, cysG, SDU55184.1, SDU59364.1, SDU59374.1, SDU61440.1, SDU62279.1, SDU65993.1, SDU66005.1, SDU66015.1, SDU66028.1, SDU69605.1, SDU72081.1, SDU72087.1, SDU72092.1, cysN, cysD, SDU75544.1, SDU75550.1, SDU75554.1, SDU75559.1, SDU75564.1, SDU75570.1, SDU75574.1, SDU75579.1, SDU75583.1, SDU75588.1 -> Sulfur metabolism, and Luciferase-like monooxygenase
SDU21094.1, ssuB, SDU21151.1, ssuD, SDU21212.1, SDU21246.1, SDU21339.1, tauB, SDU21400.1, SDU21427.1, SDU26528.1, SDU26557.1, SDU26587.1, SDU55184.1, SDU61440.1, SDU62279.1, SDU65993.1, SDU66005.1, SDU66015.1, SDU66028.1, SDU72081.1, SDU72087.1, SDU72092.1, SDU75544.1, SDU75550.1, SDU75554.1, SDU75559.1, SDU75564.1, SDU75570.1, SDU75574.1, SDU75579.1, SDU75583.1, SDU75588.1 -> Sulfur metabolism, and Luciferase-like monooxygenase
SDU21094.1, ssuB, SDU21151.1, ssuD, SDU21212.1, SDU21246.1, SDU21339.1, tauB, SDU21400.1, SDU21427.1, SDU65993.1, SDU66005.1, SDU66015.1, SDU66028.1, SDU72081.1, SDU72087.1, SDU75544.1, SDU75550.1, SDU75554.1, SDU75559.1, SDU75570.1, SDU75574.1, SDU75579.1, SDU75583.1, SDU75588.1 -> Alkanesulfonate transport, and Sulfur metabolism
SDU21339.1, tauB, SDU21400.1, SDU21427.1, SDU65993.1, SDU66005.1, SDU66015.1, SDU66028.1, SDU75544.1, SDU75550.1, SDU75554.1, SDU75559.1, SDU75570.1, SDU75574.1, SDU75579.1, SDU75583.1, SDU75588.1 -> Mixed, incl. Alkanesulfonate transmembrane transporter activity, and Taurine catabolism dioxygenase TauD, TfdA family
SDU75544.1, SDU75550.1, SDU75554.1, SDU75559.1, SDU75570.1, SDU75574.1, SDU75579.1, SDU75583.1 -> Mixed, incl. Alkanesulfonate transmembrane transporter activity, and NMT1-like family
SDU21339.1, tauB, SDU21400.1, SDU21427.1, SDU65993.1, SDU66005.1, SDU66015.1, SDU66028.1 -> Mixed, incl. Taurine dioxygenase activity, and Cellular response to sulfur starvation
SDU07949.1, mutL, priA, SDU12601.1, SDU19033.1, dnaA, SDU20261.1, recF, rep, recG, polA, dnaG, uvrA, SDU34720.1, SDU36272.1, SDU37009.1, radA, rnt, dinG, mutS, recA, recX, dinB, SDU46718.1, SDU50130.1, topA, SDU51326.1, lexA, mfd, dnaX, SDU57484.1, sbcD, SDU57856.1, uvrC, SDU62685.1, SDU63622.1, SDU64131.1, uvrB, SDU67561.1, SDU69614.1, SDU70622.1, SDU71603.1, dnaQ, rnhA, SDU72160.1, ruvB, ruvA, ruvC, SDU72391.1, SDU73591.1, rnhB, SDU73894.1, xerD, SDU74091.1, SDU74404.1, SDU75113.1, SDU75364.1, recD, recB, recC -> DNA repair, and DNA polymerase III complex
ssuB, SDU21151.1, ssuD, SDU21212.1, SDU21246.1 -> Alkanesulfonate catabolic process, and Alkanesulfonate transport
SDU07949.1, mutL, priA, SDU12601.1, SDU19033.1, dnaA, SDU20261.1, recF, rep, recG, polA, dnaG, uvrA, SDU34720.1, SDU36272.1, SDU37009.1, radA, rnt, dinG, mutS, recA, recX, dinB, SDU46718.1, SDU50130.1, topA, SDU51326.1, lexA, mfd, dnaX, SDU57484.1, sbcD, SDU57856.1, uvrC, SDU62685.1, SDU63622.1, SDU64131.1, uvrB, SDU67561.1, SDU69614.1, SDU70622.1, SDU71603.1, dnaQ, rnhA, SDU72160.1, ruvB, ruvA, ruvC, SDU73591.1, rnhB, xerD, SDU74091.1, SDU74404.1, SDU75113.1, SDU75364.1 -> DNA replication, and DNA damage
SDU26528.1, SDU26557.1, SDU26587.1, SDU62279.1, SDU72092.1, SDU75564.1 -> Luciferase-like monooxygenase, and Acyl-CoA dehydrogenase, C-terminal domain
SDU07949.1, mutL, priA, SDU12601.1, SDU19033.1, dnaA, SDU20261.1, recF, rep, recG, polA, dnaG, uvrA, SDU34720.1, SDU36272.1, SDU37009.1, dinG, mutS, dinB, SDU46718.1, SDU50130.1, topA, mfd, dnaX, SDU57484.1, sbcD, SDU57856.1, uvrC, SDU62685.1, SDU63622.1, uvrB, SDU67561.1, SDU69614.1, SDU70622.1, dnaQ, rnhA, ruvB, ruvA, ruvC, SDU73591.1, rnhB, xerD, SDU74091.1, SDU75113.1 -> DNA replication, and Endodeoxyribonuclease complex
SDU07949.1, mutL, priA, SDU12601.1, SDU19033.1, dnaA, SDU20261.1, recF, rep, recG, polA, dnaG, SDU34720.1, SDU36272.1, SDU37009.1, dinG, mutS, dinB, SDU46718.1, SDU50130.1, topA, dnaX, SDU57484.1, sbcD, SDU63622.1, SDU67561.1, SDU69614.1, SDU70622.1, dnaQ, rnhA, SDU73591.1, rnhB, SDU74091.1, SDU75113.1 -> DNA replication, and RNA-DNA hybrid ribonuclease activity
SDU06655.1, cysA, SDU23110.1, SDU23139.1, SDU23164.1, SDU39578.1, SDU47159.1, cysG, SDU59374.1, cysN, cysD -> Sulfate assimilation, and ABC-type sulfate transporter activity
cysA, SDU23110.1, SDU23139.1, SDU23164.1, cysN, cysD -> ABC-type sulfate transporter activity, and Sulfate adenylyltransferase activity
SDU07949.1, priA, SDU19033.1, dnaA, SDU20261.1, recF, dnaG, SDU34720.1, SDU36272.1, SDU37009.1, SDU46718.1, SDU50130.1, dnaX, dnaQ, rnhA, SDU73591.1, SDU74091.1 -> DNA replication, and DNA polymerase III complex
SDU06655.1, SDU39578.1, SDU47159.1, cysG, SDU59374.1 -> Sulfite reductase activity, and Flavodoxin
SDU07949.1, priA, SDU19033.1, dnaG, SDU34720.1, SDU36272.1, SDU37009.1, SDU50130.1, dnaX, SDU73591.1, SDU74091.1 -> DNA polymerase III complex, and Primosome
SDU40248.1, SDU40283.1, SDU40300.1, SDU40318.1, SDU40337.1 -> Mixed, incl. Peptidase family M48, and Single-stranded DNA binding
SDU27186.1, SDU27213.1, SDU52938.1, SDU61223.1, SDU61246.1, SDU61258.1, SDU61269.1, SDU61280.1, SDU61292.1, SDU61336.1, SDU61347.1, SDU65807.1, SDU67094.1, phnW, phnX, SDU75170.1 -> Mixed, incl. Phosphonate and phosphinate metabolism, and Organic phosphonate transport
SDU27186.1, SDU27213.1, SDU61246.1, SDU61258.1, SDU61269.1, SDU61280.1, SDU61292.1, SDU65807.1, phnW, phnX -> Mixed, incl. Organic phosphonate transport, and Organic phosphonate metabolic process
SDU27186.1, SDU27213.1, SDU65807.1, phnW, phnX -> Organic phosphonate metabolic process, and Phosphodiesterase I activity
SDU36272.1, SDU50130.1, dnaX, SDU73591.1, SDU74091.1 -> DNA polymerase III complex
SDU61246.1, SDU61258.1, SDU61269.1, SDU61280.1, SDU61292.1 -> Organic phosphonate transport, and Oxidoreductase activity, acting on the CH-OH group of donors, NAD or NADP as acceptor
SDU27422.1, SDU29367.1, SDU37458.1, SDU37488.1, SDU37509.1, SDU38398.1, SDU43485.1, SDU43504.1, SDU43522.1, SDU43541.1, SDU53409.1, SDU53654.1, SDU53662.1, SDU53673.1, SDU53695.1, SDU54542.1, SDU54740.1, SDU64488.1, SDU64500.1, SDU64511.1, SDU64522.1, SDU64533.1, SDU64546.1, SDU64559.1, SDU64570.1, SDU69469.1, SDU70830.1, SDU71402.1, acsA, SDU73685.1, SDU73942.1, SDU74664.1, SDU74670.1, SDU74675.1, SDU74685.1 -> Mixed, incl. Mtb iron assimilation by chelation, and Sodium/hydrogen exchanger family
SDU27422.1, SDU29367.1, SDU37458.1, SDU37488.1, SDU37509.1, SDU53409.1, SDU54542.1, SDU64488.1, SDU64500.1, SDU64511.1, SDU64522.1, SDU64533.1, SDU64546.1, SDU64559.1, SDU64570.1, SDU69469.1, SDU70830.1, SDU71402.1, acsA, SDU73685.1, SDU73942.1 -> Mixed, incl. ABC transporter transmembrane region, and Sodium/hydrogen exchanger family
SDU27422.1, SDU29367.1, SDU37458.1, SDU37488.1, SDU37509.1, SDU53409.1, SDU54542.1, SDU69469.1, SDU70830.1, SDU71402.1, acsA, SDU73685.1, SDU73942.1 -> Mixed, incl. Sodium/hydrogen exchanger family, and ABC transporter transmembrane region
SDU27422.1, SDU29367.1, SDU53409.1, SDU71402.1, SDU73685.1, SDU73942.1 -> Regulation of intracellular pH, and Cation transport ATPase (P-type)
SDU64488.1, SDU64500.1, SDU64511.1, SDU64522.1, SDU64533.1, SDU64546.1 -> FecCD transport family, and ABC transporter transmembrane region
SDU38398.1, SDU43485.1, SDU43504.1, SDU43522.1, SDU43541.1, SDU54740.1, SDU74664.1, SDU74670.1, SDU74675.1, SDU74685.1 -> Mixed, incl. Siderophore-interacting protein, and Superoxide dismutase activity
